Organism: Elaeis guineensis
Source: MapMan bin assignment (PLAZA 5.0)

Genes assigned to this bin (1):
- p5.00_sc01577_p0001

MapMan bin: Coenzyme metabolism > iron-sulfur cluster assembly machinery > mitochondrial ISC system > transfer phase > scaffold protein (NFU4/5)
Identifier: 7.11.2.2.2
Parent bin: Coenzyme metabolism > iron-sulfur cluster assembly machinery > mitochondrial ISC system > transfer phase
